# Protein translocation > chloroplast > inner envelope TIC translocation system > TIC-20 complex > component Tic20-I/IV

Organism: Carica papaya
Source: MapMan bin assignment (PLAZA 5.0)

Genes assigned to this bin (2):
- Cpa.g.sc189.28
- Cpa.g.sc34.105

Identifier: 23.1.3.1.1
Parent bin: Protein translocation > chloroplast > inner envelope TIC translocation system > TIC-20 complex
